A KEGG organism pathway
Organism: Encephalitozoon hellem (Eukaryotes > Fungi > Fungi incertae sedis > Microsporidia)
Derived from the reference map by orthology, which does not show that the pathway is active here.

Reactions
* L-Tyrosine => 3,4-Dihydroxy-L-phenylalanine. L-Tyrosine + Oxygen <=> 3,4-Dihydroxy-L-phenylalanine + H2O (R00731, EC 1.14.18.1). Catalysed by tyrosinase: EHEL_101630.
* 5,6-Dihydroxyindole => Indole-5,6-quinone. 2 5,6-Dihydroxyindole + Oxygen <=> 2 Indole-5,6-quinone + 2 H2O (R04884, EC 1.14.18.1). Catalysed by tyrosinase: EHEL_101630.
* L-Tyrosine => Dopaquinone. 3,4-Dihydroxy-L-phenylalanine + L-Tyrosine + Oxygen <=> Dopaquinone + 3,4-Dihydroxy-L-phenylalanine + H2O (R02078, EC 1.14.18.1). Catalysed by tyrosinase: EHEL_101630.

Name of this pathway: Tyrosine metabolism - Encephalitozoon hellem
KEGG pathway ehe00350
Class: Metabolism > Amino acid metabolism
